Peptidoglycan biosynthesis in Enterococcus rivorum

Class: Cell wall biogenesis. Proteins placed by automatic annotation (unreviewed entries).

Member: D-alanine--D-alanine ligase (EC 6.3.2.4). Genes: ddl (BCR26_00150, A0A1E5L1K6)
  2 D-alanine + ATP = D-alanyl-D-alanine + ADP + phosphate + H(+) [RHEA:11224]
Member: UDP-N-acetylmuramate dehydrogenase (EC 1.3.1.98). Genes: murB (BCR26_07580, A0A1E5L118)
  UDP-N-acetyl-alpha-D-muramate + NADP(+) = UDP-N-acetyl-3-O-(1-carboxyvinyl)-alpha-D-glucosamine + NADPH + H(+) [RHEA:12248]
Member: glutamate racemase (EC 5.1.1.3). Genes: murI (BCR26_09315, A0A1E5L0C7)
  L-glutamate = D-glutamate [RHEA:12813]
Member: UDP-N-acetylmuramoyl-L-alanine--D-glutamate ligase (EC 6.3.2.9). Genes: murD (BCR26_03645, A0A1E5KW60)
  UDP-N-acetyl-alpha-D-muramoyl-L-alanine + D-glutamate + ATP = UDP-N-acetyl-alpha-D-muramoyl-L-alanyl-D-glutamate + ADP + phosphate + H(+) [RHEA:16429]
Member: UDP-N-acetylmuramoyl-L-alanyl-D-glutamate--L-lysine ligase (EC 6.3.2.7). Genes: murE (BCR26_11885, A0A1E5KY04)
  UDP-N-acetyl-alpha-D-muramoyl-L-alanyl-D-glutamate + L-lysine + ATP = UDP-N-acetyl-alpha-D-muramoyl-L-alanyl-gamma-D-glutamyl-L-lysine + ADP + phosphate + H(+) [RHEA:17969]
Member: UDP-N-acetylglucosamine 1-carboxyvinyltransferase (EC 2.5.1.7). Genes: murA (BCR26_05170, A0A1E5KTQ5), murA (BCR26_10305, A0A1E5KZH8)
  phosphoenolpyruvate + UDP-N-acetyl-alpha-D-glucosamine = UDP-N-acetyl-3-O-(1-carboxyvinyl)-alpha-D-glucosamine + phosphate [RHEA:18681]
Member: phospho-N-acetylmuramoyl-pentapeptide-transferase (EC 2.7.8.13). Genes: mraY (BCR26_03650, A0A1E5KVM5)
  UDP-N-acetyl-alpha-D-muramoyl-L-alanyl-gamma-D-glutamyl-L-lysyl-D-alanyl-D-alanine + di-trans,octa-cis-undecaprenyl phosphate = Mur2Ac(oyl-L-Ala-gamma-D-Glu-L-Lys-D-Ala-D-Ala)-di-trans,octa-cis-undecaprenyl diphosphate + UMP [RHEA:21920]
Member: undecaprenyldiphospho-muramoylpentapeptide beta-N-acetylglucosaminyltransferase (EC 2.4.1.227). Genes: murG (BCR26_03640, A0A1E5KVK9)
  Mur2Ac(oyl-L-Ala-gamma-D-Glu-L-Lys-D-Ala-D-Ala)-di-trans,octa-cis-undecaprenyl diphosphate + UDP-N-acetyl-alpha-D-glucosamine = beta-D-GlcNAc-(1->4)-Mur2Ac(oyl-L-Ala-gamma-D-Glu-L-Lys-D-Ala-D-Ala)-di-trans,octa-cis-undecaprenyl diphosphate + UDP + H(+) [RHEA:23192]
Member: UDP-N-acetylmuramate--L-alanine ligase (EC 6.3.2.8). Genes: murC (BCR26_10370, A0A1E5KZS7)
  UDP-N-acetyl-alpha-D-muramate + L-alanine + ATP = UDP-N-acetyl-alpha-D-muramoyl-L-alanine + ADP + phosphate + H(+) [RHEA:23372]
Member: UDP-N-acetylmuramoyl-tripeptide--D-alanyl-D-alanine ligase (EC 6.3.2.10). Genes: murF (BCR26_00145, A0A1E5L1A5)
  D-alanyl-D-alanine + UDP-N-acetyl-alpha-D-muramoyl-L-alanyl-gamma-D-glutamyl-meso-2,6-diaminopimelate + ATP = UDP-N-acetyl-alpha-D-muramoyl-L-alanyl-gamma-D-glutamyl-meso-2,6-diaminopimeloyl-D-alanyl-D-alanine + ADP + phosphate + H(+) [RHEA:28374]
  UDP-N-acetyl-alpha-D-muramoyl-L-alanyl-gamma-D-glutamyl-L-lysine + D-alanyl-D-alanine + ATP = UDP-N-acetyl-alpha-D-muramoyl-L-alanyl-gamma-D-glutamyl-L-lysyl-D-alanyl-D-alanine + ADP + phosphate + H(+) [RHEA:16085]
Member: lipid II isoglutaminyl synthase (glutamine-hydrolyzing) (EC 6.3.5.13); glutaminase (EC 3.5.1.2). Genes: gatD (BCR26_05090, A0A1E5KTK8)
  beta-D-GlcNAc-(1->4)-Mur2Ac(oyl-L-Ala-gamma-D-Glu-L-Lys-D-Ala-D-Ala)-di-trans,octa-cis-undecaprenyl diphosphate + L-glutamine + ATP + H2O = beta-D-GlcNAc-(1->4)-Mur2Ac(oyl-L-Ala-D-isoglutaminyl-L-Lys-D-Ala-D-Ala)-di-trans,octa-cis-undecaprenyl diphosphate + L-glutamate + ADP + phosphate + H(+) [RHEA:57928]
  L-glutamine + H2O = L-glutamate + NH4(+) [RHEA:15889]
Member: lipid II isoglutaminyl synthase (glutamine-hydrolyzing) (EC 6.3.5.13). Genes: murT (BCR26_05085, A0A1E5KTL5)
  beta-D-GlcNAc-(1->4)-Mur2Ac(oyl-L-Ala-gamma-D-Glu-L-Lys-D-Ala-D-Ala)-di-trans,octa-cis-undecaprenyl diphosphate + L-glutamine + ATP + H2O = beta-D-GlcNAc-(1->4)-Mur2Ac(oyl-L-Ala-D-isoglutaminyl-L-Lys-D-Ala-D-Ala)-di-trans,octa-cis-undecaprenyl diphosphate + L-glutamate + ADP + phosphate + H(+) [RHEA:57928]
  beta-D-GlcNAc-(1->4)-Mur2Ac(oyl-L-Ala-gamma-D-Glu-L-Lys-D-Ala-D-Ala)-di-trans,octa-cis-undecaprenyl diphosphate + ATP = beta-D-GlcNAc-(1->4)-Mur2Ac(oyl-L-Ala-gamma-D-O-P-Glu-L-Lys-D-Ala-D-Ala)-di-trans,octa-cis-undecaprenyl diphosphate + ADP [RHEA:59488]
  beta-D-GlcNAc-(1->4)-Mur2Ac(oyl-L-Ala-gamma-D-O-P-Glu-L-Lys-D-Ala-D-Ala)-di-trans,octa-cis-undecaprenyl diphosphate + NH4(+) = beta-D-GlcNAc-(1->4)-Mur2Ac(oyl-L-Ala-D-isoglutaminyl-L-Lys-D-Ala-D-Ala)-di-trans,octa-cis-undecaprenyl diphosphate + phosphate + H(+) [RHEA:57932]
Other members. Genes: BCR26_06210 (A0A1E5KSU4)
